# Chromatin organisation > DNA methylation > cytosine methylation reader activities > methylation reader (MBD5-6)

Organism: Trochodendron aralioides
Source: MapMan bin assignment (PLAZA 5.0)

Genes assigned to this bin (1):
- TAR623G1294

Identifier: 12.5.4.2
Parent bin: Chromatin organisation > DNA methylation > cytosine methylation reader activities
